7,8-dihydroneopterin triphosphate biosynthesis in Streptomyces scabiei 87.22

Class: Cofactor biosynthesis. Proteins placed by automatic annotation (unreviewed entries).

Sub-pathway: 7,8-dihydroneopterin triphosphate from GTP
Step 1 of 1: GTP cyclohydrolase I (EC 3.5.4.16). Genes: folE (SCAB_39771, C9Z0U3)
  GTP + H2O = 7,8-dihydroneopterin 3'-triphosphate + formate + H(+) [RHEA:17473]
